Membrane Metabolism in Paracoccus chinensis CGMCC 1 7655
Subsystem of EMBL GEMs Paracoccus chinensis CGMCC 1 7655, a genome-scale metabolic model of Paracoccus chinensis CGMCC 1 7655. It holds 10 reactions and 1 gene.
The model file names no subsystems; reactions are grouped by the subsystem or pathway that their identifiers have in BiGG, VMH, KEGG or MetaCyc, so a group may be only a fragment of its pathway.

1. FASm220
   3 H+ + (S)-Methylmalonyl-CoA + 2 Nicotinamide adenine dinucleotide phosphate - reduced + Arachidic acid -> CO2 + Coenzyme A + H2O + 2 Nicotinamide adenine dinucleotide phosphate + Methyl behenic acid  (cytosol)
   Genes: WP_090756970.1

2. FASm240
   3 H+ + (S)-Methylmalonyl-CoA + 2 Nicotinamide adenine dinucleotide phosphate - reduced + Methyl behenic acid -> CO2 + Coenzyme A + H2O + 2 Nicotinamide adenine dinucleotide phosphate + Dimethyl lignoceric acid  (cytosol)
   Genes: WP_090756970.1

3. FASm260
   3 H+ + (S)-Methylmalonyl-CoA + 2 Nicotinamide adenine dinucleotide phosphate - reduced + Dimethyl lignoceric acid -> CO2 + Coenzyme A + H2O + 2 Nicotinamide adenine dinucleotide phosphate + Tri-methyl hexacosanoate  (cytosol)
   Genes: WP_090756970.1

4. FASm280
   3 H+ + (S)-Methylmalonyl-CoA + 2 Nicotinamide adenine dinucleotide phosphate - reduced + Tri-methyl hexacosanoate -> CO2 + Coenzyme A + H2O + 2 Nicotinamide adenine dinucleotide phosphate + Tetra-methyl octacosanoate  (cytosol)
   Genes: WP_090756970.1

5. PDIMAS
   2 H+ + 2 Tetra-methyl octacosanoate + Phthiocerol A -> 2 H2O + Phthiocerol dimycocerosate A (Mtb)  (cytosol)

6. GGLUCT2
   5 L Glutamyl L alanine -> L-Alanine + 5-Oxoproline  (cytosol)

7. PREPTHS
   14 H+ + 2 Malonyl-CoA + 2 (S)-Methylmalonyl-CoA + 10 Nicotinamide adenine dinucleotide phosphate - reduced + Eicosanoyl-ACP (n-C20:0) -> 2 CO2 + 4 Coenzyme A + 5 H2O + 10 Nicotinamide adenine dinucleotide phosphate + Phthiocerol precursor bound ACP  (cytosol)

8. PREPHACPH
   H2O + Phthiocerol precursor bound ACP -> Acyl carrier protein + H+ + Phthiocerol precursor  (cytosol)

9. PHTHDLS
   H+ + Phthiocerol precursor -> CO2 + Phthiodolone  (cytosol)

10. PHTHS
   S-Adenosyl-L-methionine + Nicotinamide adenine dinucleotide phosphate - reduced + Phthiodolone -> S-Adenosyl-L-homocysteine + Nicotinamide adenine dinucleotide phosphate + Phthiocerol A  (cytosol)